Organism: Pisum sativum
Source: MapMan bin assignment (PLAZA 5.0)

Genes assigned to this bin (4):
Psat1g211320, Psat7g105400, Psat7g122120, Psat5g249560

MapMan bin: Cell cycle organisation > cytokinesis > preprophase microtubule organization > microtubule-based motor protein (Kinesin-14)
Identifier: 13.4.1.6
Parent bin: Cell cycle organisation > cytokinesis > preprophase microtubule organization
